3-deoxy-D-manno-octulosonate biosynthesis in Thiomicrospira cyclica ALM1

Class: Carbohydrate biosynthesis. Proteins placed by automatic annotation (unreviewed entries).

Sub-pathway: 3-deoxy-D-manno-octulosonate from D-ribulose 5-phosphate
Step 2 of 3: 3-deoxy-8-phosphooctulonate synthase (EC 2.5.1.55). Genes: kdsA (Thicy_0710, F6DC96)
  D-arabinose 5-phosphate + phosphoenolpyruvate + H2O = 3-deoxy-alpha-D-manno-2-octulosonate-8-phosphate + phosphate [RHEA:14053]
